# Cell cycle organisation > cytokinesis > preprophase microtubule organization > TON1-TRM-PP2A (TTP) preprophase band formation complex > PP2A-phosphatase regulatory component TON2/FASS

Organism: Lotus japonicus
Source: MapMan bin assignment (PLAZA 5.0)

Genes assigned to this bin (2):
- Lj4g0023442
- Lj4g0005644

Identifier: 13.4.1.2.5
Parent bin: Cell cycle organisation > cytokinesis > preprophase microtubule organization > TON1-TRM-PP2A (TTP) preprophase band formation complex
